# Pentose phosphate pathway - Stanieria cyanosphaera
KEGG pathway scs00030
Organism: Stanieria cyanosphaera (Prokaryotes > Bacteria > Cyanobacteriota > Stanieria)
Genes are placed on KEGG's reference pathway by orthology. The organism may not use every step.
Class: Metabolism > Carbohydrate metabolism

[Pentose phosphate pathway (Pentose phosphate cycle) (module M00004, complete in this genome)]
(1) beta-D-Glucose 6-phosphate => D-Glucono-1,5-lactone 6-phosphate. beta-D-Glucose 6-phosphate + NADP+ <=> D-Glucono-1,5-lactone 6-phosphate + NADPH + H+ (R02736, EC 1.1.1.363, 1.1.1.49). Catalysed by glucose-6-phosphate 1-dehydrogenase: Sta7437_3020. Alternatively: beta-D-Glucose 6-phosphate + NAD+ <=> D-Glucono-1,5-lactone 6-phosphate + NADH + H+ (R10907, EC 1.1.1.363). Catalysed by glucose-6-phosphate 1-dehydrogenase: Sta7437_3020.
(2) D-Glucono-1,5-lactone 6-phosphate => 6-Phospho-D-gluconate. D-Glucono-1,5-lactone 6-phosphate + H2O <=> 6-Phospho-D-gluconate (R02035, EC 3.1.1.31). Catalysed by 6-phosphogluconolactonase: Sta7437_0725.
(3) 6-Phospho-D-gluconate => D-Ribulose 5-phosphate. 6-Phospho-D-gluconate + NADP+ <=> D-Ribulose 5-phosphate + CO2 + NADPH + H+ (R01528, EC 1.1.1.44). Catalysed by 6-phosphogluconate dehydrogenase: Sta7437_1124. Alternatively: 6-Phospho-D-gluconate + NAD+ <=> D-Ribulose 5-phosphate + CO2 + NADH + H+ (R10221, EC 1.1.1.343). Catalysed by 6-phosphogluconate dehydrogenase: Sta7437_1124.
(4) D-Ribulose 5-phosphate <=> D-Xylulose 5-phosphate (R01529, EC 5.1.3.1). Catalysed by ribulose-phosphate 3-epimerase: Sta7437_2713.
(5) From the product of step 3: D-Ribulose 5-phosphate <=> D-Ribose 5-phosphate. D-Ribose 5-phosphate <=> D-Ribulose 5-phosphate (R01056, EC 5.3.1.6). Catalysed by ribose 5-phosphate isomerase A: Sta7437_3945.
(6) D-Ribose 5-phosphate + D-Xylulose 5-phosphate <=> Sedoheptulose 7-phosphate + D-Glyceraldehyde 3-phosphate. Sedoheptulose 7-phosphate + D-Glyceraldehyde 3-phosphate <=> D-Ribose 5-phosphate + D-Xylulose 5-phosphate (R01641, EC 2.2.1.1). Catalysed by transketolase: Sta7437_0919, Sta7437_2900.
(7) Sedoheptulose 7-phosphate + D-Glyceraldehyde 3-phosphate <=> D-Erythrose 4-phosphate + D-Fructose 6-phosphate (R08575, EC 2.2.1.2). Catalysed by transaldolase: Sta7437_1134, Sta7437_3021.
(8) D-Erythrose 4-phosphate + D-Xylulose 5-phosphate <=> D-Fructose 6-phosphate + D-Glyceraldehyde 3-phosphate. D-Fructose 6-phosphate + D-Glyceraldehyde 3-phosphate <=> D-Erythrose 4-phosphate + D-Xylulose 5-phosphate (R01067, EC 2.2.1.1). Catalysed by transketolase: Sta7437_0919, Sta7437_2900.
(9) D-Fructose 6-phosphate <=> alpha-D-Glucose 6-phosphate. alpha-D-Glucose 6-phosphate <=> D-Fructose 6-phosphate (R13199, EC 5.3.1.9). Catalysed by glucose-6-phosphate isomerase: Sta7437_1944.
(10) alpha-D-Glucose 6-phosphate <=> beta-D-Glucose 6-phosphate (R02739, EC 5.3.1.9). Catalysed by glucose-6-phosphate isomerase: Sta7437_1944.

[Formaldehyde assimilation, ribulose monophosphate pathway (module M00345, partly present)]
(1) D-Ribulose 5-phosphate + Formaldehyde <=> D-arabino-Hex-3-ulose 6-phosphate. Reaction R05338. No gene is listed for this step.
(2) D-arabino-Hex-3-ulose 6-phosphate <=> D-Fructose 6-phosphate. Reaction R05339. No gene is listed for this step.
(3) D-Fructose 6-phosphate => D-Fructose 1,6-bisphosphate. ATP + D-Fructose 6-phosphate <=> ADP + D-Fructose 1,6-bisphosphate (R00756, EC 2.7.1.11). Catalysed by ATP-dependent phosphofructokinase / diphosphate-dependent phosphofructokinase: Sta7437_0554.
(4) D-Fructose 1,6-bisphosphate <=> D-Glyceraldehyde 3-phosphate. D-Fructose 1,6-bisphosphate <=> Glycerone phosphate + D-Glyceraldehyde 3-phosphate (R01068, EC 4.1.2.13). Catalysed by fructose-bisphosphate aldolase, class II: Sta7437_0911; fructose-bisphosphate aldolase, class I: Sta7437_4284.

[Further reactions]
2-Dehydro-3-deoxy-6-phospho-D-gluconate <=> D-Glyceraldehyde 3-phosphate + Pyruvate (R05605, EC 4.1.2.14). Catalysed by 2-dehydro-3-deoxyphosphogluconate aldolase / (4S)-4-hydroxy-2-oxoglutarate aldolase: Sta7437_1060.
D-Ribose 5-phosphate <=> 5-Phospho-alpha-D-ribose 1-diphosphate. ATP + D-Ribose 5-phosphate <=> AMP + 5-Phospho-alpha-D-ribose 1-diphosphate (R01049, EC 2.7.6.1). Catalysed by ribose-phosphate pyrophosphokinase: Sta7437_1116.
D-Xylulose 5-phosphate => D-Glyceraldehyde 3-phosphate. D-Xylulose 5-phosphate + Orthophosphate <=> Acetyl phosphate + D-Glyceraldehyde 3-phosphate + H2O (R01621, EC 4.1.2.9). Catalysed by xylulose-5-phosphate/fructose-6-phosphate phosphoketolase: Sta7437_2071.
D-Fructose 6-phosphate <=> D-Fructose 1,6-bisphosphate. Diphosphate + D-Fructose 6-phosphate <=> Orthophosphate + D-Fructose 1,6-bisphosphate (R00764, EC 2.7.1.90). Catalysed by ATP-dependent phosphofructokinase / diphosphate-dependent phosphofructokinase: Sta7437_0554.
D-Fructose 1,6-bisphosphate => D-Fructose 6-phosphate. D-Fructose 1,6-bisphosphate + H2O <=> D-Fructose 6-phosphate + Orthophosphate (R00762, EC 3.1.3.11). Catalysed by fructose-1,6-bisphosphatase I: Sta7437_3022; fructose-1,6-bisphosphatase II / sedoheptulose-1,7-bisphosphatase: Sta7437_1824.
alpha-D-Glucose 6-phosphate <=> beta-D-Fructose 6-phosphate (R02740, EC 5.3.1.9). Catalysed by glucose-6-phosphate isomerase: Sta7437_1944.
D-Gluconic acid => 6-Phospho-D-gluconate. ATP + D-Gluconic acid <=> ADP + 6-Phospho-D-gluconate (R01737, EC 2.7.1.12). Catalysed by gluconokinase: Sta7437_0169.
D-Glucono-1,5-lactone => D-Gluconic acid. D-Glucono-1,5-lactone + H2O <=> D-Gluconic acid (R01519, EC 3.1.1.17). Catalysed by gluconolactonase: Sta7437_1489.
D-Ribose <=> D-Ribose 5-phosphate. ATP + D-Ribose <=> ADP + D-Ribose 5-phosphate (R01051, EC 2.7.1.15). Catalysed by ribokinase: Sta7437_1949.
alpha-D-Ribose 1-phosphate <=> D-Ribose 5-phosphate (R01057, EC 5.4.2.2). Catalysed by phosphoglucomutase: Sta7437_0621.
beta-D-Glucose <=> D-Glucono-1,5-lactone. beta-D-Glucose + NAD+ <=> D-Glucono-1,5-lactone + NADH + H+ (R01520, EC 1.1.1.47). Catalysed by glucose 1-dehydrogenase: Sta7437_2944.
beta-D-Glucose <=> D-Glucono-1,5-lactone. beta-D-Glucose + NADP+ <=> D-Glucono-1,5-lactone + NADPH + H+ (R01521, EC 1.1.1.47). Catalysed by glucose 1-dehydrogenase: Sta7437_2944.
2-Deoxy-D-ribose 5-phosphate <=> D-Glyceraldehyde 3-phosphate. 2-Deoxy-D-ribose 5-phosphate <=> D-Glyceraldehyde 3-phosphate + Acetaldehyde (R01066, EC 4.1.2.4). Catalysed by deoxyribose-phosphate aldolase: Sta7437_4282.
Deoxyribose <=> 2-Deoxy-D-ribose 5-phosphate. 2-Deoxy-D-ribose 5-phosphate + ADP <=> Deoxyribose + ATP (R02750, EC 2.7.1.15). Catalysed by ribokinase: Sta7437_1949.

[Modules complete in this genome]
Pentose phosphate pathway (Pentose phosphate cycle) (M00004)
PRPP biosynthesis, ribose-5P => PRPP (M00005)
Pentose phosphate pathway, oxidative phase, glucose-6P => ribulose-5P (M00006)
Pentose phosphate pathway, non-oxidative phase, fructose-6P => ribose-5P (M00007)
